A KEGG organism pathway
Organism: Loxodonta africana (African savanna elephant) (Eukaryotes > Animals > Mammals > Proboscidea)
Projected from a reference pathway through KEGG orthologs, so not all of it need apply to this organism.

Interactions and regulation (reference wiring, genes placed by orthology):
Key: -> activation, -| inhibition, => induced expression, =| repressed expression, --- binding, -+- dissociation, ..> indirect effect, -/- lost interaction, ... state change.
ADIPOQ ..> SLC2A4
INS -> INSR
INSR -> IRS1; IRS1 group (IRS1, IRS2, IRS4, 100660353 [IRS3])
INSR ..> MAPK3/MAPK1
IRS1 group -> PIK3CA group (PIK3CA, PIK3CB, PIK3CD, PIK3R1, PIK3R2, PIK3R3)
PIK3CA group ..> SLC2A4; MTOR; PRKCZ
PRKCZ -| IRS1 group (phosphorylation)
MTOR -| IRS1 group (phosphorylation)
IRS1 -> PIK3CA group
MAPK3/MAPK1 ..> IRS1 group
TNF ..> IKBKB; MAPK9/MAPK10/MAPK8; MTOR
MAPK9/MAPK10/MAPK8 -| IRS1 group (phosphorylation)
MAPK9/MAPK10/MAPK8 is linked to Fatty acid (relation type not given)
IKBKB -| IRS1 group (phosphorylation)
IKBKB is linked to Fatty acid (relation type not given)
SOCS1 group (SOCS1, SOCS2, SOCS3, SOCS4) -| IRS1 group; INSR
PRKCE/PRKCD -| IRS1 group (phosphorylation)
PRKCE/PRKCD is linked to D-Glucose (relation type not given)
PDX1 => INS
ABCC8 is linked to ATP (relation type not given)
ABCC8 ..> CACNA1A group (CACNA1A, CACNA1B, CACNA1D, CACNA1E, CACNA1G)
CACNA1A group is linked to INS via Calcium cation
KCNJ11 is linked to ATP and Potassium cation (relation type not given)
KCNJ11 ..> CACNA1A group
SLC2A2 is linked to D-Glucose (relation type not given)
HK2 group (HK2, HK3, HK1, HKDC1, GCK) is linked to D-Glucose (relation type not given)
HK2 group ..> PKM/PKLR
PKM/PKLR is linked to Pyruvate (relation type not given)

Genes:
HK2 (100660114): hexokinase-2 [K00844; EC 2.7.1.1]
HK3 (100661681): LOW QUALITY PROTEIN: hexokinase-3 [K00844; EC 2.7.1.1]
HK1 (100669094): hexokinase-1 isoform X1 [K00844; EC 2.7.1.1]
HKDC1 (100677445): putative hexokinase HKDC1 isoform X1 [K00844; EC 2.7.1.1]
PKM (100676056): pyruvate kinase PKM isoform X1 [K00873; EC 2.7.1.40]
PIK3CA (100657948): phosphatidylinositol 4,5-bisphosphate 3-kinase catalytic subunit alpha isoform [K00922; EC 2.7.1.153]
PIK3CB (100658340): phosphatidylinositol 4,5-bisphosphate 3-kinase catalytic subunit beta isoform isoform X1 [K00922; EC 2.7.1.153]
PIK3CD (100666266): phosphatidylinositol 4,5-bisphosphate 3-kinase catalytic subunit delta isoform [K00922; EC 2.7.1.153]
PIK3R1 (100653731): phosphatidylinositol 3-kinase regulatory subunit alpha isoform X1 [K02649]
PIK3R2 (100665045): phosphatidylinositol 3-kinase regulatory subunit beta [K02649]
PIK3R3 (100675496): phosphatidylinositol 3-kinase regulatory subunit gamma [K02649]
TNF (100677125): tumor necrosis factor isoform X2 [K03156]
CACNA1A (100655176): LOW QUALITY PROTEIN: voltage-dependent P/Q-type calcium channel subunit alpha-1A [K04344]
MAPK3 (100658240): mitogen-activated protein kinase 3 [K04371; EC 2.7.11.24]
MAPK1 (100665157): mitogen-activated protein kinase 1 [K04371; EC 2.7.11.24]
MAPK9 (100654943): mitogen-activated protein kinase 9 isoform X1 [K04440; EC 2.7.11.24]
MAPK10 (100673395): mitogen-activated protein kinase 10 isoform X1 [K04440; EC 2.7.11.24]
MAPK8 (100674229): mitogen-activated protein kinase 8 isoform X1 [K04440; EC 2.7.11.24]
INS (100661112): insulin [K04526]
INSR (100668116): LOW QUALITY PROTEIN: insulin receptor [K04527; EC 2.7.10.1]
SOCS1 (100664110): LOW QUALITY PROTEIN: suppressor of cytokine signaling 1 [K04694]
SOCS2 (100660067): suppressor of cytokine signaling 2 [K04695]
SOCS3 (100670741): suppressor of cytokine signaling 3 [K04696]
SOCS4 (100662743): suppressor of cytokine signaling 4 [K04697]
CACNA1B (100660444): voltage-dependent N-type calcium channel subunit alpha-1B [K04849]
CACNA1D (100659992): LOW QUALITY PROTEIN: voltage-dependent L-type calcium channel subunit alpha-1D [K04851]
CACNA1E (100663606): LOW QUALITY PROTEIN: voltage-dependent R-type calcium channel subunit alpha-1E [K04852]
CACNA1G (100666554): voltage-dependent T-type calcium channel subunit alpha-1G isoform X1 [K04854]
KCNJ11 (100671185): ATP-sensitive inward rectifier potassium channel 11 isoform X1 [K05004]
ABCC8 (100660003): ATP-binding cassette sub-family C member 8 isoform X2 [K05032]
PRKCD (100659245): protein kinase C delta type isoform X2 [K06068; EC 2.7.11.13]
IRS2 (100676904): insulin receptor substrate 2 isoform X3 [K07187]
SLC2A4 (100658880): solute carrier family 2, facilitated glucose transporter member 4 [K07191]
MTOR (100660112): LOW QUALITY PROTEIN: serine/threonine-protein kinase mTOR [K07203; EC 2.7.11.1]
IKBKB (100657363): inhibitor of nuclear factor kappa-B kinase subunit beta isoform X3 [K07209; EC 2.7.11.10]
ADIPOQ (100655838): adiponectin [K07296]
SLC2A2 (100669209): solute carrier family 2, facilitated glucose transporter member 2 [K07593]
PDX1 (100667513): LOW QUALITY PROTEIN: pancreas/duodenum homeobox protein 1 [K07594]
PKLR (100659553): pyruvate kinase PKLR isoform X1 [K12406; EC 2.7.1.40]
GCK (100658238): glucokinase [K12407; EC 2.7.1.2]
IRS1 (100664968): insulin receptor substrate 1 [K16172]
100660353: insulin receptor substrate 3 [K17445]
IRS4 (100667324): LOW QUALITY PROTEIN: insulin receptor substrate 4 [K17446]
PRKCE (100655386): protein kinase C epsilon type [K18050; EC 2.7.11.13]
PRKCZ (100673102): protein kinase C zeta type isoform X1 [K18952; EC 2.7.11.13]

This pathway is Type II diabetes mellitus - Loxodonta africana (African savanna elephant).
KEGG pathway lav04930
Class: Human Diseases > Endocrine and metabolic disease

Insulin resistance is strongly associated with type II diabetes. "Diabetogenic" factors including FFA, TNFalpha and cellular stress induce insulin resistance through inhibition of IRS1 functions. Serine/threonine phosphorylation, interaction with SOCS, regulation of the expression, modification of the cellular localization, and degradation represent the molecular mechanisms stimulated by them. Various kinases (ERK, JNK, IKKbeta, PKCzeta, PKCtheta and mTOR) are involved in this process. The development of type II diabetes requires impaired beta-cell function. Chronic hyperglycemia has been shown to induce multiple defects in beta-cells. Hyperglycemia has been proposed to lead to large amounts of reactive oxygen species (ROS) in beta-cells, with subsequent damage to cellular components including PDX-1. Loss of PDX-1, a critical regulator of insulin promoter activity, has also been proposed as an important mechanism leading to beta-cell dysfunction. Although there is little doubt as to the importance of genetic factors in type II diabetes, genetic analysis is difficult due to complex interaction among multiple susceptibility genes and between genetic and environmental factors. Genetic studies have therefore given very diverse results. Kir6.2 and IRS are two of the candidate genes. It is known that Kir6.2 and IRS play central roles in insulin secretion and insulin signal transmission, respectively.
